L-lysine degradation via saccharopine pathway in Geotrichum candidum

Class: Amino-acid degradation. Proteins placed by automatic annotation (unreviewed entries).

Other members. Genes: BN980_GECA13s01132g (A0A0J9XGE9)
